Organism: Brassica oleracea
Source: MapMan bin assignment (PLAZA 5.0)

Genes assigned to this bin (12):
BolC1t03822H, BolC1t03825H, BolC2t08813H, BolC2t10030H, BolC4t24288H, BolC4t24291H, BolC5t28915H, BolC6t39491H, BolC8t46817H, BolC9t56102H, BolC9t56104H, BolC9t56105H

MapMan bin: Solute transport > carrier-mediated transport > nucleoside transporter (ENT)
Identifier: 24.2.16
Parent bin: Solute transport > carrier-mediated transport
